Organism: Beta vulgaris subsp. vulgaris
Source: MapMan bin assignment (MapMan store resource 534)

Nucleoporin (2):
bv3_051250_ujqt, bv7_163820_rrim

Nucleoporin (1):
bv1_018300_oigy

Nucleoporin (1):
bv6_134730_cgqq

Nucleoporin (1):
bv6_151010_ihqd

Nucleoporin (1):
bv9_221830_jnfi

MapMan bin: Protein translocation > nucleus > nuclear pore complex (NPC) > central subcomplex
Identifier: 23.5.1.6
Parent bin: Protein translocation > nucleus > nuclear pore complex (NPC)
Child terms with annotated genes: Protein translocation > nucleus > nuclear pore complex (NPC) > central subcomplex > nucleoporin (NUP98) (2); Protein translocation > nucleus > nuclear pore complex (NPC) > central subcomplex > nucleoporin (NUP62) (1); Protein translocation > nucleus > nuclear pore complex (NPC) > central subcomplex > nucleoporin (NUP58) (1); Protein translocation > nucleus > nuclear pore complex (NPC) > central subcomplex > nucleoporin (NUP54) (1); Protein translocation > nucleus > nuclear pore complex (NPC) > central subcomplex > nucleoporin (NUP35) (1)
